7,8-dihydroneopterin triphosphate biosynthesis in Streptococcus halitosis

Class: Cofactor biosynthesis. Proteins placed by automatic annotation (unreviewed entries).

Sub-pathway: 7,8-dihydroneopterin triphosphate from GTP
Step 1 of 1: GTP cyclohydrolase I (EC 3.5.4.16). Genes: folE (DB729_007185, A0A3R8MWH0)
  GTP + H2O = 7,8-dihydroneopterin 3'-triphosphate + formate + H(+) [RHEA:17473]
